Organism: Streptomyces liangshanensis. Proteins placed by automatic annotation (unreviewed entries).

Sub-pathway: D-ribose 5-phosphate from beta-D-ribopyranose
Step 2 of 2: ribokinase (EC 2.7.1.15). Genes: rbsK (HA039_25905, A0A6G9H4M3), rbsK (HA039_30795, A0A6G9H6E9)
  D-ribose + ATP = D-ribose 5-phosphate + ADP + H(+) [RHEA:13697]

Pathway: D-ribose degradation (carbohydrate metabolism) in Streptomyces liangshanensis.
